Dimethylallyl diphosphate biosynthesis in Kangiella profundi

Class: Isoprenoid biosynthesis. Proteins placed by automatic annotation (unreviewed entries).

Sub-pathway: dimethylallyl diphosphate from (2E)-4-hydroxy-3-methylbutenyl diphosphate
Step 1 of 1: 4-hydroxy-3-methylbut-2-enyl diphosphate reductase (EC 1.17.7.4). Genes: ispH (CW740_04555, A0A2K9AHZ2)
  dimethylallyl diphosphate + 2 oxidized [2Fe-2S]-[ferredoxin] + H2O = (2E)-4-hydroxy-3-methylbut-2-enyl diphosphate + 2 reduced [2Fe-2S]-[ferredoxin] + 2 H(+) [RHEA:24825]
  isopentenyl diphosphate + 2 oxidized [2Fe-2S]-[ferredoxin] + H2O = (2E)-4-hydroxy-3-methylbut-2-enyl diphosphate + 2 reduced [2Fe-2S]-[ferredoxin] + 2 H(+) [RHEA:24488]
